# Predicted complex AURKC-BIRC5-INCENP
Organism: Homo sapiens
Complex Portal accession: CPX-21818

Components:
- BIRC5 (Baculoviral IAP repeat-containing protein 5, UniProt O15392)
- INCENP (Inner centromere protein, UniProt Q9NQS7)
- AURKC (Aurora kinase C, UniProt Q9UQB9)

hu.MAP: huMAP3_00910.1
Evidence: machine learning method evidence used in automatic assertion (ECO:0008004)